Sudden infant death syndrome (SIDS) susceptibility pathways
Rattus norvegicus pathway, WikiPathways WP706
This pathway was inferred from Homo sapiens pathway WP706.gpml (WP706_r137458) with a 94.0% conversion rate.
Classified as: raphe nuclei neuron; sudden infant death syndrome; serotonin signaling pathway; brown fat cell; cardiac muscle cell; serotonergic neuron; disease pathway

In this model, we provide an integrated view of Sudden Infant Death Syndrome (SIDS) at the level of implicated tissues, signaling networks and genetics. The purpose of this model is to serve as an overview of research in this field and recommend new candidates for more focused or genome wide analyses. SIDS is the sudden and unexpected death of an infant (less than 1 year of age), almost always during deep sleep, where no cause of death can be found by autopsy. Factors that mediate SIDS are likely to be both biological and behavioral, such as sleeping position, environment and stress during a critical phase of infant development (http://www.nichd.nih.gov/health/topics/Sudden_Infant_Death_Syndrome.cfm). While no clear diagnostic markers currently exist, several polymorphisms have been identified which are significantly over-represented in distinct SIDS ethnic population. The large majority of these polymorphisms exist in genes associated with neuronal signaling, cardiac contraction and inflammatory response. These and other lines of evidence suggest that SIDS has a strong autonomic nervous system component (PMID:12350301, PMID: 20124538). One of the neuronal nuclei most strongly implicated in SIDS has been the raphe nucleus of the brain stem. In this nuclei there are ultrastructural, cellular and molecular changes associated with SIDS relative to controls (PMID:19342987, PMID: 20124538). This region of the brain is responsible for the large majority of neuronal serotonin produced and is functionally important in the regulation of normal cardiopulmonary activity, sleep and thermoregulation (see associated references).

Genes associated with serotonin synthesis and receptivity have some of the strongest genetic association with SIDS. Principle among these genes the serotonin biosynthetic enzyme TPH2, the serotonin transporter SLC6A4 and the serotonin receptor HTR1A. SLC6A4 exhibits decreased expression in the raphe nucleus of the medulla oblongata and polymorphisms specifically associated with SIDS (PMID:19342987). In 75% of infants with SIDS, there is decreased HTR1A expression relative to controls along with an increase in the number of raphe serotonin neurons (PMID:19342987). Over-expression of the mouse orthologue of the HTR1A gene in the juvenile mouse medulla produces an analogous phenotype to SIDS with death due to bradycardia and hypothermia (PMID:18599790). These genes as well as those involved in serotonin synthesis are predicted to be transcriptionally regulated by a common factor, FEV (human orthologue of PET-1). PET-1 knock-out results in up to a 90% loss of serotonin neurons (PMID:12546819), while polymorphisms in FEV are over-represented in African American infants with SIDS. In addition to FEV, other transcription factors implicated in the regulation of these genes (Putative transcriptional regulators (TRs)) and FEV are also listed (see associated references). In addition to serotonin, vasopressin signaling and its regulation by serotonin appear to be important in a common pathway of cardiopulmonary regulation (PMID:2058745). A protein that associates with vasopressin signaling, named pituitary adenylate cyclase-activating polypeptide (ADCYAP1), results in a SIDS like phenotype, characterized by a high increase in spontaneous neonatal death, exacerbated by hypothermia and hypoxia (PMID:14608012), when disrupted in mice. Protein for this gene is widely distributed throughout the central nervous system (CNS), including autonomic control centers (PMID:12389210). ADCYAP1 and HTR1A are both predicted to be transcriptionally regulated by REST promoter binding. Regulation of G-protein coupled signaling pathways is illustrated for these genes, however, it is not clear whether ADCYAP1 acts directly upon raphe serotonin neurons. 

Another potentially important class of receptors in SIDS is nicotine. Receptors for nicotine are expressed in serotonin neurons of the raphe throughout development (PMID:18986852).  Application of nicotine or cigarette smoke is sufficient to inhibit electrical activity of raphe serotonin neurons (PMID:17515803) and chronic nicotine infusion in rats decreases expression of SLC6A4 (PMID:18778441). Furthermore, nicotine exposure reduces both HTR1A and HTR2A immunoreactivity in several nuclei of the brainstem (PMID:17451658).

In addition to CNS abnormalities, several studies have identified a critical link between cardiac arrhythmia (long QT syndrome) and SIDS (PMID:18928334). A number of genetic association studies identified functionally modifying mutations in critical cardiac channels in as many as 10% of all SIDS cases (PMID:18928334). These mutations have been predicted to predispose infants for long QT syndrome and sudden death. The highest proportion of SIDS associated mutations (both inherited and sporadic) is found in the sodium channel gene SCN5A. Examination of putative transcriptional regulators for these genes, highlights a diverse set of factors as well as a relatively common one (SP1).

Finally, several miscellaneous mutations have been identified in genes associated with inflammatory response and thermoregulation. Infection is considered a significant risk factor for SIDS (PMID:19114412). For inflammatory associated genes, such as TNF alpha, interleukin 10 and complement component 4, many of these mutations are only significant in the presence of infection and SIDS. In addition to these mutations, cerebrospinal fluid levels of IL6 are increased in SIDS cases as well as IL6R levels in the arcuate nucleus of the brain, another major site of serotonin synthesis (PMID:19396608). Genes such as ILR6 and ADCYAP1 are also associated with autoimmune disorders, thus SIDS may also be associated with autoinflammation of autonomic centers in the brain. Regulation of thermogenesis by brown adipose tissue has been proposed be an important component of SIDS, given that SIDS incidence is highest in the winter time and that animal models of SIDS demonstrate variation in body temperature. Interestingly, activation of raphe HTR1A decreases both shivering and peripheral vasoconstriction in piglets (18094064). Although a putative significant polymorphism was identified in the thermoregulator gene HSP60, this only occurred in one SIDS case. It is important to note that in the large majority of all these studies, sleeping position and smoking were among the most significant risk factors for SIDS. 

In loving memory of Milo Salomonis (http://www.milosalomonis.org). 

Proteins on this pathway have targeted assays available via the CPTAC Assay Portal.

Steps of the pathway (the order is not curated; it follows the arrows of the diagram):
1. Chronic hypoxia leads to Htr3a (PMID 19247214)
2. Chronic hypoxia binds Hif1a
3. Chronic hypoxia leads to Map2
4. Glutamate leads to Grin1
5. 5-HT leads to Htr3a
6. Sst leads to Sstr1
7. 5-HT leads to Htr2a
8. Htr2a leads to Gq signaling + Vagal tone
9. Nicotine leads to (Chrnb4, Chrna4)
10. Gabra1 leads to Gi signaling
11. NH -- NH
12. HN -- HN
13. GABA leads to Gabra1
14. Bdnf leads to Ntrk2
15. Ntrk2 leads to MAPK pathway
16. MAPK pathway leads to (Neurod1, Hes1) (PMID 19880519)
17. MAPK pathway leads to (Pknox1, Pbx1)
18. (Neurod1, Hes1) -> Map2 (transcription/translation)
19. (Pknox1, Pbx1) -> Sst (transcription/translation)
20. 5-HT leads to Htr6
21. Htr6 leads to Gi signaling + Bradycardia + Thermoregulation + Sleep
22. Bdnf -- Creb1
23. Avp leads to Adcyap1r1
24. TAC1 leads to Tacr1
25. Tacr1 leads to Gq signaling
26. Sstr2 leads to Apoptosis (dashed line)
27. Vipr2 leads to Gs signaling
28. H+ leads to Na+
29. H2O leads to H2O
30. (Hes1, Cc2d1a, Deaf1, Hes5, Rest) -> Htr6 (transcription/translation) (inhibited by circadian; dashed line)
31. (Sp1, Tp73) -> Casp3 (transcription/translation)
32. Casp3 leads to Apoptosis (dashed line)
33. Fluoxetine leads to MIR16-1 (PMID 20847275)
34. MIR16-1 inhibits Serotonin transporter (PMID 20847275)
35. Map2 leads to Microtuble stabilization (dashed line)
36. Nfkb1 -> Grin1 (transcription/translation)
37. (Mir130a, Sp1) -> Aqp4 (transcription/translation)
38. Phox2b -> Fev (transcription/translation)
39. Fev -> Htr6 (transcription/translation) (PMID 10575032)
40. Fev -> Slc6a4 (transcription/translation) (PMID 10575032)
41. Fev -> Tph1 (transcription/translation) (PMID 10575032)
42. Fev -> Ddc (transcription/translation) (PMID 10575032)
43. (Gata2, Lmx1b, Ascl1, Gata3, Nkx2-2) -> Fev (transcription/translation) (dashed line)
44. (Ctcf, Ybx1) -> Slc6a4 (transcription/translation) (PMID 10575032)
45. (Rest, Creb1) -> Adcyap1 (transcription/translation)
46. Adcyap1 leads to Rest
47. (Rest, Nfkb1) -> TAC1 (transcription/translation)
48. Runx3 -> Ntrk2 (transcription/translation)
49. (Cdca7l, Pou3f2, Foxm1) -> Ddc (transcription/translation)
50. Rest -> Th (transcription/translation)
51. (Rest, Hdac1l, Mbd1, Mecp2, Nfkb1, Crebbp) -> Bdnf (transcription/translation)
52. Hdac9 -> CHAT (transcription/translation)
53. (Nfya, Sp1) -> Tph1 (transcription/translation) (PMID 9645961)
54. (Nfya, Sp1) -> Tph2 (transcription/translation) (PMID 12065627)
55. Nfya leads to Ddc (PMID 14741405)
56. Ar -> Ddc (transcription/translation) (PMID 16728402)
57. Putative TRs (Rest, Esr2, Pou3f2, Fev) -> Tph2 (transcription/translation)
58. Sp1 -> Tph1 (transcription/translation) (PMID 12065627)
59. Sp1 leads to Ddc
60. Sp1 -> Maoa (transcription/translation) (PMID 16728402)
61. (Sp1, Egr1) -> Slc9a3 (transcription/translation)
62. Nr3c1 -> Ddc (transcription/translation) (PMID 16728402)
63. Nr3c1 -> Maoa (transcription/translation) (PMID 16728402)
64. Nr3c1 -> Htr3a (transcription/translation)
65. (Plp1, Tppp, Atp1a3) leads to [Glial cell differentiation]
66. Hif1a -> (Aldoart2, Gapdh-ps1, Hsp90b1, TF, Sptbn1, Ywhag) (transcription/translation)
67. Creb1 -> Gabra1 (transcription/translation)
68. Protein kinase A leads to Tph2 (PMID 17973628)
69. Choline leads to Acetylcholine (catalysed by CHAT)
70. Phenylalanine leads to Tyrosine (catalysed by Pah)
71. Tyrosine leads to L-DOPA (catalysed by Th)
72. L-DOPA leads to Dopamine (catalysed by Ddc)
73. PKC inhibitor 14-3-3 leads to Tph2 (PMID 17973628)
74. L-Tryptophan leads to 5-HTP (with Tph1, Tph2)
75. 5-HTP leads to 5-HT (with Ddc)
76. 5-HT leads to 5-HIAA (with Maoa)
77. Glutamate -- Glutamate
78. Nkx3-1 -> Kcnh2 (transcription/translation) (PMID 17311278)
79. Nfkb1 -> Kcnh2 (transcription/translation) (PMID 17311278)
80. Nfkb1 -> Scn5a (transcription/translation)
81. (CTNNB1, Sox2, Nanog, Pou5f1) -> Gja1 (transcription/translation)
82. MIR210 inhibits Gpd1l
83. Cav3 leads to Focal Adhesions
84. Putative TR -> Kcnh2 (transcription/translation) (PMID 17311278)
85. Sp1 -> Gja1 (transcription/translation) (with Jun; PMID 10421804)
86. Sp1 -> Kcnq1 (transcription/translation)
87. Sp1 -> Ryr2 (transcription/translation) (PMID 8841406)
88. (Ep300, Ppargc1a, Ppargc1b, Rora) -> Cav3 (transcription/translation)
89. Sp1 -> Snta1 (transcription/translation)

Also drawn, without a connecting line: (Creb1, Maz, Mef2c, Sp3, Sp1, Jun); (Crebbp, Cebpb); (Ngf, Nfkb2); (Chrnb2, Chrna7); Adcyap1; Tnf; C4b; Il10; Il6; Il6r; Cpt1a; Aqp4; IL8; Il1a; Il1b; Il1rn; Il13; Acadm; Hadha; G6PC; Fmo3; Gck; Hadhb; Gnb3; Ece1; HSPD1; Phox2a; Tlx3; Nr3c1; Rest; TSPYL1; Ret; En1; Vegfa; Hif1a; Tcf3; Dlx2; Creb1; Crem; Thrb; Pou2f2; Jun; Myb; Bdnf; Bhlhe40; Slc25a4; Vamp2; Slc1a3; Kcnq1; Kcnh2; Kcnj8; Gja1; Snta1; Gpd1l; Nos1ap; Chrm2; Ryr2

Gene products (154): Scn5a, Tacr1, Adcyap1, Aldoart2, Il10, Tph1, Creb1, Maz, Sstr2, Maoa, Nr3c1, Sp1, Hes1, Acadm, C4b, Rest, Htr6, Cc2d1a, Nfkb1, Ctcf, Nkx3-1, Hadha, Ryr2, Chrnb4, Tnf, Ep300, Mef2c, Ngf, Plp1, Mir130a, Runx3, Neurod1, Hif1a, Dlx2, Jun, Gata2, Mir210, Crebbp, Kcnh2, Ddc, Sp3, Cav3, Avp, Adcyap1r1, Ppargc1a, Thrb, Ppargc1b, Lmx1b, Chrna4, Nfya, Kcnq1, Ascl1, Esr2, Bhlhe40, Rora, Deaf1, Htr2a, Vipr2, En1, Tcf3, Il6, Ybx1, Gata3, Vipr1, Tph2, Slc6a4, Tp73, Cdca7l, Hspd1, Pou3f2, Fev, Sstr1, Ece1, Gnb3, Pknox1, Ar, Pbx1, Foxm1, Il6r, Phox2a, Ret, Hes5, Tlx3, Nkx2-2, Egr1, Phox2b, CTNNB1, Sox2, Nanog, Pou5f1, Bdnf, Ntrk2, Gabra1, Chrm2, Gja1, Snta1, Kcnj8, Prkar2b, Ywhae, Ywhaz, Prkar1b, Prkar2a, Ywhaq, Ywhag, Prkar1a, Ywhah, Ywhab, Prkacb, Prkaca, Slc9a3, Casp3, Fmo3, Gck, Gpd1l, Grin1, Hadhb, Htr3a, Scn3b, Scn4b, Sst, Aqp4, Cpt1a, Il1a, Il1b, Il1rn, Il13, Tspyl1, Vegfa, Chat, Pah, Th, Nos1ap, Map2, Tac1, Slc1a3, Slc25a4, Snap25, Nfkb2, Hdac9, Myb, Cebpb, Pou2f2, Crem, Chrnb2, Chrna7, Hdac1l, Mbd1, Mecp2, Vamp2, Tppp, Atp1a3, Gapdh-ps1, Hsp90b1, Sptbn1

Small molecules: 5-HT (HMDB0000259), L-Tryptophan (HMDB0000929), Nicotine (HMDB0001934), Fluoxetine (CAS 54910-89-3), 5-HTP (HMDB0000472), 5-HIAA (HMDB0000763), GABA (HMDB0000112), Glutamate (HMDB0004135), Dopamine (CAS 62-31-7), Phenylalanine (CAS 63-91-2), L-DOPA (CAS 59-92-7), Acetylcholine (CAS 51-84-3), Choline (CAS 62-49-7), Tyrosine (CAS 60-18-4)

Linked pathways: Glial cell differentiation
Diagram labels: Serotonergic neurons; Miscellaneous SIDS associated; Associated with infection and SIDS; SPh; Associated with energy metabolism and SIDS; Putative TRs; Other; TRr; C825T; Putative TR; IVS-191_190insA; rs2856966; Brain; 4R/4R; Brown Adipose; Serotonin synthesis and metabolism; Synaptic vesicle release; Activation; Stabilization; SIDS associated polymorphisms; Increased relative SIDS expression; Decreased relative SIDS expression; TR: Transcriptional Regulation; Sph: SIDS Phenotype Animal Model; Extracellular space; Cell membrane; Rapidly-activating K+ Current; Slowly-Activating K+ Current; G2989T; G5477A
Notes on components:
- Slc6a4: Contains an alternative promoter in the first and possibly second intron.
- Ywhaz: PMID: 9861170 PMID: 1317796
Literature for components:
- Il10: PMID 18633768
- Maoa: PMID 18810510
- Sp1: PMID 18192214, 8841406
- Rest: PMID 17613521
- Cc2d1a: PMID 14756806
- Nfkb1: PMID 18792810
- Creb1: PMID 17553693
- Ryr2: PMID 17556193
- Tnf: PMID 18571009
- Rest: PMID 15056938
- Mir130a: PMID 22334710
- Runx3: PMID 17584746
- Hif1a: PMID 17101276
- MIR210: PMID 21555452
- IL8: PMID 19958302
- Thrb: PMID 10978336
- Esr2: PMID 19559077
- Rest: PMID 22371606
- Bhlhe40: PMID 18234890
- Tcf3: PMID 19801649
- Il6: PMID 19396608
- Cdca7l: PMID 16728402
- HSPD1: PMID 8957963
- Pou3f2: PMID 14741405
- Fev: PMID 15758173
- Pou3f2: PMID 17568567
- Foxm1: PMID 9602135
- Il6r: PMID 19396608
- Creb1: PMID 16006741
- Nfkb1: PMID 18032528
- Fev: PMID 10575032
- Sp1: PMID 7592771
- Hif1a: PMID 17374610
- Fmo3: PMID 20198379
- G6PC: PMID 17354259
- Gck: PMID 15918042
- Hadhb: PMID 9259266
- Cpt1a: PMID 20937660
- Il1a: PMID 20080142
- Il1b: PMID 20080142
- Il1rn: PMID 20880945
- Il13: PMID 19958302
- TSPYL1: PMID 15273283
- Vegfa: PMID 16916659
- Sp1: PMID 9676432
- Jun: PMID 7745608
- Hdac9: PMID 22226696
- Nr3c1: PMID 21204411
- Rest: PMID 16764822
- Pou2f2: PMID 7908738
- Creb1: PMID 18180303
References:
- Baudry A et al. (2010) miR-16 targets the serotonin transporter: a new facet for adaptive responses to antidepressants. Science. PMID 20847275
- Scott MM et al. (2005) A differentially autoregulated Pet-1 enhancer region is a critical target of the transcriptional cascade that governs serotonin neuron development. J Neurosci. PMID 15758173
- Dashash M et al. (2006) Association of sudden infant death syndrome with VEGF and IL-6 gene polymorphisms. Hum Immunol. PMID 16916659
- Gronli JO et al. (2008) Congenital central hypoventilation syndrome: PHOX2B genotype determines risk for sudden death. Pediatr Pulmonol. PMID 18041756
- Dugast-Darzacq C et al. (2004) Cooperative dimerization of the POU domain protein Brn-2 on a new motif activates the neuronal promoter of the human aromatic L-amino acid decarboxylase gene. Brain Res Mol Brain Res. PMID 14741405
- Klintschar M et al. (2012) Association between a functional polymorphism in the MAOA gene and sudden infant death syndrome. Pediatrics. PMID 22351881
- Ferrante L et al. (2009) Cytokine gene polymorphisms and sudden infant death syndrome. Acta Paediatr. PMID 19958302
- Opdal SH et al. (1999) The complement component C4 in sudden infant death. Eur J Pediatr. PMID 10094440
- Roberts J et al. (2007) Differential regulation of the serotonin transporter gene by lithium is mediated by transcription factors, CCCTC binding protein and Y-box binding protein 1, through the polymorphic intron 2 variable number tandem repeat. J Neurosci. PMID 17360901
- Raynal JF et al. (1998) Winged helix hepatocyte nuclear factor 3 and POU-domain protein brn-2/N-oct-3 bind overlapping sites on the neuronal promoter of human aromatic L-amino acid decarboxylase gene. Brain Res Mol Brain Res. PMID 9602135
- Alenina N et al. (2006) Specification and differentiation of serotonergic neurons. Stem Cell Rev. PMID 17142880
- Machaalani R et al. (2011) Effects of cigarette smoke exposure on nicotinic acetylcholine receptor subunits α7 and β2 in the sudden infant death syndrome (SIDS) brainstem. Toxicol Appl Pharmacol. PMID 22000980
- Côté F et al. (2002) Involvement of NF-Y and Sp1 in basal and cAMP-stimulated transcriptional activation of the tryptophan hydroxylase (TPH ) gene in the pineal gland. J Neurochem. PMID 12065627
- Inoue A et al. (2012) Protein Kinase A-Dependent Substance P Expression by Pituitary Adenylate Cyclase-Activating Polypeptide in Rat Sensory Neuronal Cell Line ND7/23 Cells. J Mol Neurosci. PMID 22418790
- Fukuchi M et al. (2010) Activation of tyrosine hydroxylase (TH) gene transcription induced by brain-derived neurotrophic factor (BDNF) and its selective inhibition through Ca(2+) signals evoked via the N-methyl-D-aspartate (NMDA) receptor. Brain Res. PMID 20965158
- Sudhakar C et al. (2008) Sp1-like sequences mediate human caspase-3 promoter activation by p73 and cisplatin. FEBS J. PMID 18384375
- Bai G et al. (2009) Transcriptional Regulation of NMDA Receptor Expression . PMID 21204411
- Osawa M et al. (2009) SNP association and sequence analysis of the NOS1AP gene in SIDS. Leg Med (Tokyo). PMID 19289301
- Rand CM et al. (2007) Sudden infant death syndrome: rare mutation in the serotonin system FEV gene. Pediatr Res. PMID 17597646
- Patel PD et al. (2007) Regulation of tryptophan hydroxylase-2 gene expression by a bipartite RE-1 silencer of transcription/neuron restrictive silencing factor (REST/NRSF) binding motif. J Biol Chem. PMID 17613521
- Valdivia CR et al. (2009) GPD1L links redox state to cardiac excitability by PKC-dependent phosphorylation of the sodium channel SCN5A. Am J Physiol Heart Circ Physiol. PMID 19666841
- Czesak M et al. (2006) Cell-specific repressor or enhancer activities of Deaf-1 at a serotonin 1A receptor gene polymorphism. J Neurosci. PMID 16467535
- Duncan JR et al. (2010) Brainstem serotonergic deficiency in sudden infant death syndrome. JAMA. PMID 20124538
- Tester DJ et al. (2008) Cardiomyopathic and Channelopathic Causes of Sudden, Unexpected Death in Infants and Children. Annu Rev Med. PMID 18928334
- Nishida K et al. (1996) Cloning and characterization of the 5'-upstream regulatory region of the Ca(2+)-release channel gene of cardiac sarcoplasmic reticulum. Eur J Biochem. PMID 8841406
- Ferrante L et al. (2008) TNF-alpha promoter polymorphisms in sudden infant death. Hum Immunol. PMID 18571009
- Noh KM et al. (2012) Repressor element-1 silencing transcription factor (REST)-dependent epigenetic remodeling is critical to ischemia-induced neuronal death. Proc Natl Acad Sci U S A. PMID 22371606
- Cummings KJ et al. (2009) Sudden infant death syndrome (SIDS) in African Americans: polymorphisms in the gene encoding the stress peptide pituitary adenylate cyclase-activating polypeptide (PACAP). Acta Paediatr. PMID 19120039
- Bhat KM et al. (2006) Transcriptional regulation of human MAP2 gene in melanoma: role of neuronal bHLH factors and Notch1 signaling. Nucleic Acids Res. PMID 16916793
- Toliver-Kinsky T et al. (2000) Nuclear factor kappaB/p49 is a negative regulatory factor in nerve growth factor-induced choline acetyltransferase promoter activity in PC12 cells. J Neurochem. PMID 11080175
- Rognum IJ et al. (2009) Interleukin-6 and the serotonergic system of the medulla oblongata in the sudden infant death syndrome. Acta Neuropathol. PMID 19396608
- Queiroz-Leite GD et al. (2011) Transcriptional regulation of the Na⁺/H⁺ exchanger NHE3 by chronic exposure to angiotensin II in renal epithelial cells. Biochem Biophys Res Commun. PMID 21600882
- Yang Z et al. . PMID 18045290
- Scheuch K et al. (2007) Characterization of a functional promoter polymorphism of the human tryptophan hydroxylase 2 gene in serotonergic raphe neurons. Biol Psychiatry. PMID 17568567
- Poetsch M et al. (2010) A common FMO3 polymorphism may amplify the effect of nicotine exposure in sudden infant death syndrome (SIDS). Int J Legal Med. PMID 20198379
- Rand CM et al. (2009) HTR2A variation and sudden infant death syndrome: a case-control analysis. Acta Paediatr. PMID 18771483
- Aizawa S et al. (2012) Histone deacetylase 9 as a negative regulator for choline acetyltransferase gene in NG108-15 neuronal cells. Neuroscience. PMID 22226696
- Broadbelt KG et al. (2011) Decreased GABAA receptor binding in the medullary serotonergic system in the sudden infant death syndrome. J Neuropathol Exp Neurol. PMID 21865888
- Sepramaniam S et al. (2012) MicroRNA-130a represses transcriptional activity of aquaporin 4 M1 promoter. J Biol Chem. PMID 22334710
- Ferrante L et al. (2010) Cytokine gene polymorphisms and sudden infant death syndrome. Acta Paediatr. PMID 19958302
- Le François B et al. (2008) Transcriptional regulation at a HTR1A polymorphism associated with mental illness. Neuropharmacology. PMID 18639564
- Cummings KJ et al. (2004) Sudden neonatal death in PACAP-deficient mice is associated with reduced respiratory chemoresponse and susceptibility to apnoea. J Physiol. PMID 14608012
- Echetebu CO et al. (1999) Localization of regulatory protein binding sites in the proximal region of human myometrial connexin 43 gene. Mol Hum Reprod. PMID 10421804
- Paterson DS et al. . PMID 17077377
- Cummings KJ et al. (2009) Severe spontaneous bradycardia associated with respiratory disruptions in rat pups with fewer brainstem 5-HT neurons. Am J Physiol Regul Integr Comp Physiol. PMID 19369586
- Tan BH et al. (2010) Sudden infant death syndrome-associated mutations in the sodium channel beta subunits. Heart Rhythm. PMID 20226894
- Forsyth L et al. (2007) Genetic variation in hepatic glucose-6-phosphatase system genes in cases of sudden infant death syndrome. J Pathol. PMID 17354259
- Machaalani R et al. (2003) NMDA receptor 1 expression in the brainstem of human infants and its relevance to the sudden infant death syndrome (SIDS). J Neuropathol Exp Neurol. PMID 14575242
- . PMID 18599790
- Ferrante L et al. (2010) IL-1 gene cluster polymorphisms and sudden infant death syndrome. Hum Immunol. PMID 20080142
- Dawson SJ et al. (1994) The Oct-2 transcription factor represses tyrosine hydroxylase expression via a heptamer TAATGARAT-like motif in the gene promoter. Nucleic Acids Res. PMID 7908738
- Brown JW et al. (2008) Activation of 5-HT1A receptors in medullary raphé disrupts sleep and decreases shivering during cooling in the conscious piglet. Am J Physiol Regul Integr Comp Physiol. PMID 18094064
- Van Hoecke M et al. (2007) Evidence of HIF-1 functional binding activity to caspase-3 promoter after photothrombotic cerebral ischemia. Mol Cell Neurosci. PMID 17101276
- Morley ME et al. (2008) Genetic variation in the HTR1A gene and sudden infant death syndrome. Am J Med Genet A. PMID 18286597
- Broadbelt KG et al. (2012) Brainstem deficiency of the 14-3-3 regulator of serotonin synthesis: a proteomics analysis in the sudden infant death syndrome. Mol Cell Proteomics. PMID 21976671
- Lemonde S et al. (2004) Cell type-dependent recruitment of trichostatin A-sensitive repression of the human 5-HT1A receptor gene. J Neurochem. PMID 14756806
- Jiang X et al. (2008) BHLHB2 controls Bdnf promoter 4 activity and neuronal excitability. J Neurosci. PMID 18234890
- Livolsi A et al. (2010) Cardiac muscarinic receptor overexpression in sudden infant death syndrome. PLoS One. PMID 20209124
- Weese-Mayer DE et al. (2004) Sudden infant death syndrome: case-control frequency differences at genes pertinent to early autonomic nervous system embryologic development. Pediatr Res. PMID 15240857
- Ou XM et al. (2006) Glucocorticoid and androgen activation of monoamine oxidase A is regulated differently by R1 and Sp1. J Biol Chem. PMID 16728402
- Opdal SH et al. (2010) Aquaporin-4 gene variation and sudden infant death syndrome. Pediatr Res. PMID 20351659
- Hu Y et al. (2008) Surface expression of GABAA receptors is transcriptionally controlled by the interplay of cAMP-response element-binding protein and its binding partner inducible cAMP early repressor. J Biol Chem. PMID 18180303
- Gallego J et al. (2008) PHOX2B mutations and ventilatory control. Respir Physiol Neurobiol. PMID 18675942
- Schmitt M et al. (1995) Positive and negative effects of nuclear receptors on transcription activation by AP-1 of the human choline acetyltransferase proximal promoter. J Neurosci Res. PMID 7745608
- Pérgola PE et al. (1991) Vasopressin and autonomic mechanisms mediate cardiovascular actions of central serotonin. Am J Physiol. PMID 2058745
- Hendricks T et al. (1999) The ETS domain factor Pet-1 is an early and precise marker of central serotonin neurons and interacts with a conserved element in serotonergic genes. J Neurosci. PMID 10575032
- Adams ME et al. (1995) Mouse alpha 1- and beta 2-syntrophin gene structure, chromosome localization, and homology with a discs large domain. J Biol Chem. PMID 7592771
- Kelly TJ et al. (2011) A hypoxia-induced positive feedback loop promotes hypoxia-inducible factor 1alpha stability through miR-210 suppression of glycerol-3-phosphate dehydrogenase 1-like. Mol Cell Biol. PMID 21555452
- Duncan JR et al. (2009) Prenatal nicotine-exposure alters fetal autonomic activity and medullary neurotransmitter receptors: implications for sudden infant death syndrome. J Appl Physiol. PMID 19729586
- Greco SJ et al. (2007) Synergy between the RE-1 silencer of transcription and NFkappaB in the repression of the neurotransmitter gene TAC1 in human mesenchymal stem cells. J Biol Chem. PMID 17709376
- Lau P et al. (2004) RORalpha regulates the expression of genes involved in lipid homeostasis in skeletal muscle cells: caveolin-3 and CPT-1 are direct targets of ROR. J Biol Chem. PMID 15199055
- Filonzi L et al. (2009) Association of dopamine transporter and monoamine oxidase molecular polymorphisms with sudden infant death syndrome and stillbirth: new insights into the serotonin hypothesis. Neurogenetics. PMID 18810510
- Rahim RA et al. (1996) Human heat shock protein gene polymorphisms and sudden infant death syndrome. Arch Dis Child. PMID 8957963
- Inoue K et al. (2007) The transcription factor Runx3 represses the neurotrophin receptor TrkB during lineage commitment of dorsal root ganglion neurons. J Biol Chem. PMID 17584746
- Perskvist N et al. (2008) TNF-alpha and IL-10 gene polymorphisms versus cardioimmunological responses in sudden infant death. Fetal Pediatr Pathol. PMID 18633768
- Sullivan GM et al. (2009) Positron Emission Tomography Quantification of Serotonin-1A Receptor Binding in Medication-Free Bipolar Depression. Biol Psychiatry. PMID 19278673
- Lavezzi AM et al. (2004) Role of somatostatin and apoptosis in breathing control in sudden perinatal and infant unexplained death. Clin Neuropathol. PMID 15584216
- Dergacheva O et al. (2009) The role of 5-HT3 and other excitatory receptors in central cardiorespiratory responses to hypoxia: implications for sudden infant death syndrome. Pediatr Res. PMID 19247214
- Dergacheva O et al. (2007) 5-HT(2) receptor subtypes mediate different long-term changes in GABAergic activity to parasympathetic cardiac vagal neurons in the nucleus ambiguus. Neuroscience. PMID 17869437
- Xia X et al. (2010) Prostaglandin promotion of osteocyte gap junction function through transcriptional regulation of connexin 43 by glycogen synthase kinase 3/beta-catenin signaling. Mol Cell Biol. PMID 19841066
- Galehdari H et al. (2009) Association between the G1001C polymorphism in the GRIN1 gene promoter and schizophrenia in the Iranian population. J Mol Neurosci. PMID 18792810
- Player A et al. (2006) Comparisons between transcriptional regulation and RNA expression in human embryonic stem cell lines. Stem Cells Dev. PMID 16846370
- Martens LK et al. (2007) Hypoxia-inducible factor-1 (HIF-1) is a transcriptional activator of the TrkB neurotrophin receptor gene. J Biol Chem. PMID 17374610
- Umenishi F et al. (1998) Isolation and functional analysis of alternative promoters in the human aquaporin-4 water channel gene. Genomics. PMID 9676432
- Robert I et al. (2002) Synergistic activation of the human choline acetyltransferase gene by c-Myb and C/EBPbeta. Brain Res Mol Brain Res. PMID 12393272
- Miyata A et al. (2004) [The regulatory mechanism for neuron specific expression of PACAP gene] Nippon Yakurigaku Zasshi. PMID 15056938
- Rand CM et al. (2006) Sudden infant death syndrome: Case-control frequency differences in paired like homeobox (PHOX) 2B gene. Am J Med Genet A. PMID 16830328
- Machaalani R et al. (2008) Neuronal cell death in the Sudden Infant Death Syndrome brainstem and associations with risk factors. Brain. PMID 18084013
- Highet AR et al. (2010) Variant interleukin 1 receptor antagonist gene alleles in sudden infant death syndrome. Arch Dis Child. PMID 20880945
- Weese-Mayer DE et al. (2003) Sudden infant death syndrome: association with a promoter polymorphism of the serotonin transporter gene. Am J Med Genet A. PMID 12599191
- Kingsbury TJ et al. (2007) Ca2+, CREB and krüppel: a novel KLF7-binding element conserved in mouse and human TRKB promoters is required for CREB-dependent transcription. Mol Cell Neurosci. PMID 17553693
- Goudet G et al. (1999) Functional and cooperative interactions between the homeodomain PDX1, Pbx, and Prep1 factors on the somatostatin promoter. J Biol Chem. PMID 9933599
- Klintschar M et al. (2008) A functional polymorphism in the tyrosine hydroxylase gene indicates a role of noradrenalinergic signaling in sudden infant death syndrome. J Pediatr. PMID 18534229
- Orii KE et al. (1997) Genomic and mutational analysis of the mitochondrial trifunctional protein beta-subunit (HADHB) gene in patients with trifunctional protein deficiency. Hum Mol Genet. PMID 9259266
- Forsyth L et al. (2005) Identification of novel polymorphisms in the glucokinase and glucose-6-phosphatase genes in infants who died suddenly and unexpectedly. J Mol Med (Berl). PMID 15918042
- Teerawatanasuk N et al. (1998) CBF/NF-Y activates transcription of the human tryptophan hydroxylase gene through an inverted CCAAT box. Brain Res Mol Brain Res. PMID 9645961
- Lavezzi AM et al. (2009) Sudden infant death syndrome and sudden intrauterine unexplained death: correlation between hypoplasia of raphé nuclei and serotonin transporter gene promoter polymorphism. Pediatr Res. PMID 19342987
- Semba J et al. (2008) Chronic effect of nicotine on serotonin transporter mRNA in the raphe nucleus of rats: reversal by co-administration of bupropion. Psychiatry Clin Neurosci. PMID 18778441
- Maddodi N et al. (2010) Oncogenic BRAFV600E induces expression of neuronal differentiation marker MAP2 in melanoma cells by promoter demethylation and down-regulation of transcription repressor HES1. J Biol Chem. PMID 19880519
- Gessner BD et al. (2010) Evidence for an association between infant mortality and a carnitine palmitoyltransferase 1A genetic variant. Pediatrics. PMID 20937660
- Pombo PM et al. (2000) Transcriptional repression of neurotrophin receptor trkB by thyroid hormone in the developing rat brain. J Biol Chem. PMID 10978336
- Tian F et al. (2009) Dynamic chromatin remodeling events in hippocampal neurons are associated with NMDA receptor-mediated activation of Bdnf gene promoter 1. J Neurochem. PMID 19476549
- Narita N et al. (2001) Serotonin transporter gene variation is a risk factor for sudden infant death syndrome in the Japanese population. Pediatrics. PMID 11335745
- Cargnin F et al. (2005) PHOX2B regulates its own expression by a transcriptional auto-regulatory mechanism. J Biol Chem. PMID 16144830
- Donner N et al. (2009) Estrogen receptor beta regulates the expression of tryptophan-hydroxylase 2 mRNA within serotonergic neurons of the rat dorsal raphe nuclei. Neuroscience. PMID 19559077
- Luo X et al. (2008) Genomic structure, transcriptional control, and tissue distribution of HERG1 and KCNQ1 genes. Am J Physiol Heart Circ Physiol. PMID 18192214
- Poetsch M et al. (2009) Impact of Sodium/Proton Exchanger 3 Gene Variants on Sudden Infant Death Syndrome. J Pediatr. PMID 19772970
- Shang LL et al. (2008) NF-kappaB-dependent transcriptional regulation of the cardiac scn5a sodium channel by angiotensin II. Am J Physiol Cell Physiol. PMID 18032528
- Cheng J et al. (2009) Alpha1-syntrophin mutations identified in sudden infant death syndrome cause an increase in late cardiac sodium current. Circ Arrhythm Electrophysiol. PMID 20009079
- Puffenberger EG et al. (2004) Mapping of sudden infant death with dysgenesis of the testes syndrome (SIDDT) by a SNP genome scan and identification of TSPYL loss of function. Proc Natl Acad Sci U S A. PMID 15273283
- Mallard C et al. (1999) Reduction in choline acetyltransferase immunoreactivity but not muscarinic-m2 receptor immunoreactivity in the brainstem of SIDS infants. J Neuropathol Exp Neurol. PMID 10197817
- Nagamoto-Combs K et al. (1997) Tyrosine hydroxylase gene promoter activity is regulated by both cyclic AMP-responsive element and AP1 sites following calcium influx. Evidence for cyclic amp-responsive element binding protein-independent regulation. J Biol Chem. PMID 9038229
- Derry C et al. (2006) Increased serotonin receptor availability in human sleep: evidence from an [18F]MPPF PET study in narcolepsy. Neuroimage. PMID 16275016
- Kim SM et al. (2006) Regulation of human tyrosine hydroxylase gene by neuron-restrictive silencer factor. Biochem Biophys Res Commun. PMID 16764822
- Winge I et al. (2008) Activation and stabilization of human tryptophan hydroxylase 2 by phosphorylation and 14-3-3 binding. Biochem J. PMID 17973628
- Pedraza N et al. (2009) Mixed lineage kinase phosphorylates transcription factor E47 and inhibits TrkB expression to link neuronal death and survival pathways. J Biol Chem. PMID 19801649
- Lin H et al. (2007) Overexpression HERG K(+) channel gene mediates cell-growth signals on activation of oncoproteins SP1 and NF-kappaB and inactivation of tumor suppressor Nkx3.1. J Cell Physiol. PMID 17311278
- Tester DJ et al. (2011) Loss-of-function mutations in the KCNJ8-encoded Kir6.1 K(ATP) channel and sudden infant death syndrome. Circ Cardiovasc Genet. PMID 21836131
- Tester DJ et al. (2007) A mechanism for sudden infant death syndrome (SIDS): stress-induced leak via ryanodine receptors. Heart Rhythm. PMID 17556193
- Hauge Opdal S et al. (2006) The G protein beta3 subunit 825C allele is associated with sudden infant death due to infection. Acta Paediatr. PMID 16938762
- Van Norstrand DW et al. (2012) Connexin43 mutation causes heterogeneous gap junction loss and sudden infant death. Circulation. PMID 22179534
- Sawaguchi T et al. (2003) The correlation between microtubule-associated protein 2 in the brainstem of SIDS victims and physiological data on sleep apnea. Early Hum Dev. PMID 14693395
- Fukuchi M et al. (2005) Transcriptional regulation of neuronal genes and its effect on neural functions: cumulative mRNA expression of PACAP and BDNF genes controlled by calcium and cAMP signals in neurons. J Pharmacol Sci. PMID 16006741
- Wiemann M et al. (2008) NHE3 in the human brainstem: implication for the pathogenesis of the sudden infant death syndrome (SIDS)? Adv Exp Med Biol. PMID 18085326